Carbohydrate metabolism > oxidative pentose phosphate pathway
Lotus japonicus, MapMan bin assignment (MapMan store resource 543)

Identifier: 3.9
Parent bin: Carbohydrate metabolism
Child terms with annotated genes: Carbohydrate metabolism > oxidative pentose phosphate pathway > oxidative phase (14); Carbohydrate metabolism > oxidative pentose phosphate pathway > non-oxidative phase (8)

Carbohydrate metabolism > oxidative pentose phosphate pathway > oxidative phase (14):
lotjagi1g1v0172500 lotjagi1g1v0172600 lotjagi1g1v0293400_lc lotjagi1g1v0522700 lotjagi1g1v0531700 lotjagi1g1v0618600 lotjagi1g1v0749400 lotjagi2g1v0083900 lotjagi2g1v0272900 lotjagi2g1v0293100 lotjagi3g1v0373400 lotjagi3g1v0375900 lotjagi4g1v0432400 lotjagi6g1v0185900_lc

Carbohydrate metabolism > oxidative pentose phosphate pathway > non-oxidative phase (8):
lotjagi1g1v0552500, lotjagi1g1v0622400, lotjagi1g1v0780100, lotjagi2g1v0017700, lotjagi3g1v0434600, lotjagi4g1v0422700, lotjagi5g1v0331100, lotjagi5g1v0360800
